MapMan bin: Chromatin organisation > DNA methylation > RNA-directed DNA methylation (RdDM) pathway > downstream SUVH-DNAJ methylation reader complex > chaperone component DNAJ1/2
Species: Salvia bowleyana
Database: MapMan bin assignment (PLAZA 5.0)
Identifier: 12.5.1.16.2
Parent bin: Chromatin organisation > DNA methylation > RNA-directed DNA methylation (RdDM) pathway > downstream SUVH-DNAJ methylation reader complex

Genes assigned to this bin (2):
- SalBow2G3360
- SalBow6G3865
